Glycerophospholipid metabolism - Candidatus Sulfurimonas baltica
KEGG pathway sbal00564
Organism: Candidatus Sulfurimonas baltica (Prokaryotes > Bacteria > Campylobacterota > Sulfurimonas)
Projected from a reference pathway through KEGG orthologs, so not all of it need apply to this organism.
Class: Metabolism > Lipid metabolism

## Phosphatidylethanolamine (PE) biosynthesis, PA => PS => PE (module M00093, complete in this genome)
Step 1: Phosphatidate => CDP-diacylglycerol. CTP + Phosphatidate <=> Diphosphate + CDP-diacylglycerol (R01799, EC 2.7.7.41). Catalysed by phosphatidate cytidylyltransferase: HUE88_00455.
Step 2: CDP-diacylglycerol => Phosphatidylserine. CDP-diacylglycerol + L-Serine <=> CMP + Phosphatidylserine (R01800, EC 2.7.8.8). Catalysed by CDP-diacylglycerol---serine O-phosphatidyltransferase: HUE88_01655.
Step 3: Phosphatidylserine => Phosphatidylethanolamine. Phosphatidylserine <=> Phosphatidylethanolamine + CO2 (R02055, EC 4.1.1.65). Catalysed by phosphatidylserine decarboxylase: HUE88_05200, HUE88_10265.

## Further reactions
- 1,2-Diacyl-sn-glycerol => Phosphatidate. ATP + 1,2-Diacyl-sn-glycerol <=> ADP + Phosphatidate (R02240, EC 2.7.1.107). Catalysed by diacylglycerol kinase (ATP): HUE88_01300.
- Phosphatidylcholine => 1-Acyl-sn-glycero-3-phosphocholine. Phosphatidylcholine + H2O <=> 1-Acyl-sn-glycero-3-phosphocholine + Fatty acid (R01315, EC 3.1.1.4). Catalysed by phospholipase A1/A2: HUE88_00095.
- Phosphatidylcholine => 2-Acyl-sn-glycero-3-phosphocholine. Phosphatidylcholine + H2O <=> 2-Acyl-sn-glycero-3-phosphocholine + Fatty acid (R01316, EC 3.1.1.32). Catalysed by phospholipase A1/A2: HUE88_00095.
- sn-Glycerol 3-phosphate <=> Glycerone phosphate. sn-Glycerol 3-phosphate + NAD+ <=> Glycerone phosphate + NADH + H+ (R00842, EC 1.1.1.94). Catalysed by glycerol-3-phosphate dehydrogenase (NAD(P)+): HUE88_03995.
- 1-Acyl-sn-glycerol 3-phosphate => Phosphatidate. Phosphatidate + CoA <=> 1-Acyl-sn-glycerol 3-phosphate + Acyl-CoA (R02241, EC 2.3.1.51). Catalysed by 1-acyl-sn-glycerol-3-phosphate acyltransferase: HUE88_10550, HUE88_11685.
- sn-Glycerol 3-phosphate <=> Glycerone phosphate. sn-Glycerol 3-phosphate + NADP+ <=> Glycerone phosphate + NADPH + H+ (R00844, EC 1.1.1.94). Catalysed by glycerol-3-phosphate dehydrogenase (NAD(P)+): HUE88_03995.
- sn-Glycerol 3-phosphate => 1-Acyl-sn-glycerol 3-phosphate. Acyl phosphate + sn-Glycerol 3-phosphate <=> 1-Acyl-sn-glycerol 3-phosphate + Orthophosphate (R12241, EC 2.3.1.275). Catalysed by acyl phosphate:glycerol-3-phosphate acyltransferase: plsY (HUE88_09095).
- Phosphatidylserine => 2-Acyl-sn-glycero-3-phosphoserine. Phosphatidylserine + H2O <=> 2-Acyl-sn-glycero-3-phosphoserine + Fatty acid (R04034, EC 3.1.1.32). Catalysed by phospholipase A1/A2: HUE88_00095.
- Phosphatidylethanolamine => 1-Acyl-sn-glycero-3-phosphoethanolamine. Phosphatidylethanolamine + H2O <=> 1-Acyl-sn-glycero-3-phosphoethanolamine + Fatty acid (R02053, EC 3.1.1.4). Catalysed by phospholipase A1/A2: HUE88_00095.
- Phosphatidylethanolamine => 2-Acyl-sn-glycero-3-phosphoethanolamine. Phosphatidylethanolamine + H2O <=> 2-Acyl-sn-glycero-3-phosphoethanolamine + Fatty acid (R02054, EC 3.1.1.32). Catalysed by phospholipase A1/A2: HUE88_00095.
- CDP-diacylglycerol => Phosphatidylglycerophosphate. CDP-diacylglycerol + sn-Glycerol 3-phosphate <=> CMP + Phosphatidylglycerophosphate (R01801, EC 2.7.8.5). Catalysed by CDP-diacylglycerol---glycerol-3-phosphate 3-phosphatidyltransferase: pgsA (HUE88_06975).
- Phosphatidylglycerophosphate => Phosphatidylglycerol. Phosphatidylglycerophosphate + H2O <=> Phosphatidylglycerol + Orthophosphate (R02029, EC 3.1.3.27). Catalysed by phosphatidylglycerophosphatase A: HUE88_02880.
- Phosphatidylglycerol => Cardiolipin. 2 Phosphatidylglycerol <=> Cardiolipin + Glycerol (R07390, EC 2.7.8.-). Catalysed by cardiolipin synthase A/B: HUE88_06850.

## Modules complete in this genome
- Phosphatidylethanolamine (PE) biosynthesis, PA => PS => PE (M00093)
